Cysteine and methionine metabolism - Vreelandella venusta MA-ZP17-13
KEGG pathway hvn00270
Organism: Vreelandella venusta MA-ZP17-13 (Prokaryotes > Bacteria > other Gammaproteobacteria > Vreelandella)
Derived from the reference map by orthology, which does not show that the pathway is active here.
Class: Metabolism > Amino acid metabolism

Cysteine and methionine are sulfur-containing amino acids. Cysteine is synthesized from serine through different pathways in different organism groups. In bacteria and plants, cysteine is converted from serine (via acetylserine) by transfer of hydrogen sulfide. In animals, methionine-derived homocysteine is used as sulfur source and its condensation product with serine (cystathionine) is converted to cysteine. Cysteine is metabolized to pyruvate in multiple routes. Methionine is an essential amino acid, which animals cannot synthesize. In bacteria and plants, methionine is synthesized from aspartate. S-Adenosylmethionine (SAM), synthesized from methionine and ATP, is a methyl group donor in many important transfer reactions including DNA methylation for regulation of gene expression. SAM may also be used to regenerate methionine in the methionine salvage pathway.

Methionine salvage pathway (module M00034, partly present)
1) L-Methionine => S-Adenosyl-L-methionine. Orthophosphate + Diphosphate + S-Adenosyl-L-methionine <=> ATP + L-Methionine + H2O (R00177, EC 2.5.1.6). Catalysed by S-adenosylmethionine synthetase: EI420_00265.
2) S-Adenosyl-L-methionine => S-Adenosylmethioninamine. S-Adenosyl-L-methionine + H+ <=> S-Adenosylmethioninamine + CO2 (R00178, EC 4.1.1.50). Catalysed by S-adenosylmethionine decarboxylase: speD (EI420_15610).
3) S-Adenosylmethioninamine => 5'-Methylthioadenosine. S-Adenosylmethioninamine + Putrescine <=> 5'-Methylthioadenosine + Spermidine (R01920, EC 2.5.1.16). Catalysed by spermidine synthase: EI420_19410.
4) 5'-Methylthioadenosine => 5-Methylthio-D-ribose. 5'-Methylthioadenosine + H2O <=> Adenine + 5-Methylthio-D-ribose (R01401, EC 3.2.2.9). Catalysed by adenosylhomocysteine nucleosidase: mtnN (EI420_09915).
5) 5-Methylthio-D-ribose => S-Methyl-5-thio-D-ribose 1-phosphate. ATP + 5-Methylthio-D-ribose <=> ADP + S-Methyl-5-thio-D-ribose 1-phosphate (R04143, EC 2.7.1.100). Catalysed by 5-methylthioribose kinase: mtnK (EI420_17405).
  Alternative to steps 4-5: 5'-Methylthioadenosine => S-Methyl-5-thio-D-ribose 1-phosphate. 5'-Methylthioadenosine + Orthophosphate <=> Adenine + S-Methyl-5-thio-D-ribose 1-phosphate (R01402, EC 2.4.2.28). Catalysed by purine-nucleoside/S-methyl-5'-thioadenosine phosphorylase / adenosine deaminase: pgeF (EI420_17095).
6) S-Methyl-5-thio-D-ribose 1-phosphate <=> S-Methyl-5-thio-D-ribulose 1-phosphate (R04420, EC 5.3.1.23). Catalysed by methylthioribose-1-phosphate isomerase: mtnA (EI420_17385).
7) S-Methyl-5-thio-D-ribulose 1-phosphate => 2,3-Diketo-5-methylthiopentyl-1-phosphate. S-Methyl-5-thio-D-ribulose 1-phosphate <=> 2,3-Diketo-5-methylthiopentyl-1-phosphate + H2O (R07392, EC 4.2.1.109). Catalysed by methylthioribulose-1-phosphate dehydratase: mtnB (EI420_17390).
8) 2,3-Diketo-5-methylthiopentyl-1-phosphate => 2-Hydroxy-3-keto-5-methylthiopentenyl-1-phosphate. Reaction R07393. No gene is listed for this step.
9) 2-Hydroxy-3-keto-5-methylthiopentenyl-1-phosphate => 1,2-Dihydroxy-5-(methylthio)pent-1-en-3-one. Reaction R07394. No gene is listed for this step.
  Alternative to steps 8-9: 2,3-Diketo-5-methylthiopentyl-1-phosphate => 1,2-Dihydroxy-5-(methylthio)pent-1-en-3-one. 2,3-Diketo-5-methylthiopentyl-1-phosphate + H2O <=> 1,2-Dihydroxy-5-(methylthio)pent-1-en-3-one + Orthophosphate (R07395, EC 3.1.3.77). Catalysed by enolase-phosphatase E1: mtnC (EI420_17395).
10) 1,2-Dihydroxy-5-(methylthio)pent-1-en-3-one => 4-Methylthio-2-oxobutanoic acid. 1,2-Dihydroxy-5-(methylthio)pent-1-en-3-one + Oxygen <=> 4-Methylthio-2-oxobutanoic acid + Formate (R07364, EC 1.13.11.54). Catalysed by 1,2-dihydroxy-3-keto-5-methylthiopentene dioxygenase: EI420_17400.
11) 4-Methylthio-2-oxobutanoic acid => L-Methionine. Reaction R07396 or R12507. No gene is listed for this step.

Methionine biosynthesis, aspartate => homoserine => methionine (module M00017, partly present)
1) L-Aspartate => 4-Phospho-L-aspartate. ATP + L-Aspartate <=> ADP + 4-Phospho-L-aspartate (R00480, EC 2.7.2.4). Catalysed by aspartate kinase: EI420_03550.
2) 4-Phospho-L-aspartate => L-Aspartate 4-semialdehyde. L-Aspartate 4-semialdehyde + Orthophosphate + NADP+ <=> 4-Phospho-L-aspartate + NADPH + H+ (R02291, EC 1.2.1.11). Catalysed by aspartate-semialdehyde dehydrogenase: asd (EI420_08375).
3) L-Aspartate 4-semialdehyde <=> L-Homoserine. L-Homoserine + NAD+ <=> L-Aspartate 4-semialdehyde + NADH + H+ (R01773, EC 1.1.1.3). Catalysed by homoserine dehydrogenase: EI420_02280. Alternatively: L-Homoserine + NADP+ <=> L-Aspartate 4-semialdehyde + NADPH + H+ (R01775, EC 1.1.1.3). Catalysed by homoserine dehydrogenase: EI420_02280.
4) L-Homoserine <=> O-Succinyl-L-homoserine. Succinyl-CoA + L-Homoserine <=> CoA + O-Succinyl-L-homoserine (R01777, EC 2.3.1.46). Catalysed by homoserine O-acetyltransferase/O-succinyltransferase: EI420_01760, EI420_03350.
5) O-Succinyl-L-homoserine => L-Cystathionine. Reaction R03260. No gene is listed for this step.
6) From the product of step 3: L-Homoserine => O-Phospho-L-homoserine. Reaction R01771. No gene is listed for this step.
7) O-Phospho-L-homoserine => L-Cystathionine. Reaction R13363. No gene is listed for this step.
8) L-Cystathionine => L-Homocysteine. L-Cystathionine + H2O <=> L-Homocysteine + Ammonia + Pyruvate (R01286, EC 4.4.1.13). Catalysed by cysteine-S-conjugate beta-lyase: EI420_01875.
9) L-Homocysteine => L-Methionine. 5-Methyltetrahydrofolate + L-Homocysteine <=> Tetrahydrofolate + L-Methionine (R00946, EC 2.1.1.13). Catalysed by 5-methyltetrahydrofolate--homocysteine methyltransferase: EI420_09610. Alternatively: 5-Methyltetrahydropteroyltri-L-glutamate + L-Homocysteine <=> Tetrahydropteroyltri-L-glutamate + L-Methionine (R04405, EC 2.1.1.14). Catalysed by 5-methyltetrahydropteroyltriglutamate--homocysteine methyltransferase: EI420_16685.

Cysteine biosynthesis, methionine => cysteine (module M00609, partly present)
1) L-Methionine => S-Adenosyl-L-methionine. Reaction R00177 (EI420_00265), as in step 1 of module M00034.
2) S-Adenosyl-L-methionine => S-Adenosyl-L-homocysteine. Reaction R10404. No gene is listed for this step.
3) S-Adenosyl-L-homocysteine => S-Ribosyl-L-homocysteine. S-Adenosyl-L-homocysteine + H2O <=> S-Ribosyl-L-homocysteine + Adenine (R00194, EC 3.2.2.9). Catalysed by adenosylhomocysteine nucleosidase: mtnN.
4) S-Ribosyl-L-homocysteine => L-Homocysteine. S-Ribosyl-L-homocysteine <=> (S)-4,5-Dihydroxypentane-2,3-dione + L-Homocysteine (R01291, EC 4.4.1.21). Catalysed by S-ribosylhomocysteine lyase: EI420_03835, EI420_15790.
5) L-Homocysteine => L-Cystathionine. Reaction R10305. No gene is listed for this step.
6) L-Cystathionine <=> L-Cysteine. Reaction R01001. No gene is listed for this step.

Further reactions
  S-Adenosyl-L-methionine => S-Adenosyl-L-homocysteine. S-Adenosyl-L-methionine + DNA cytosine <=> S-Adenosyl-L-homocysteine + 5-Methylcytosine in DNA (R04858, EC 2.1.1.37). Catalysed by DNA (cytosine-5)-methyltransferase 1: EI420_05185, EI420_19995.
  L-Serine <=> O-Acetyl-L-serine. L-Serine + Acetyl-CoA <=> O-Acetyl-L-serine + CoA (R00586, EC 2.3.1.30). Catalysed by serine O-acetyltransferase: cysE (EI420_03060).
  Methanethiol => L-Methionine. O-Acetyl-L-homoserine + Methanethiol <=> L-Methionine + Acetate (R00651, EC 2.5.1.49). Catalysed by O-acetylhomoserine (thiol)-lyase: EI420_18225.
  1,2-Dihydroxy-5-(methylthio)pent-1-en-3-one => 3-(Methylthio)propanoate. 1,2-Dihydroxy-5-(methylthio)pent-1-en-3-one + Oxygen <=> 3-(Methylthio)propanoate + Formate + CO (R07363, EC 1.13.11.53). Catalysed by 1,2-dihydroxy-3-keto-5-methylthiopentene dioxygenase: EI420_17400.
  L-Homoserine => O-Acetyl-L-homoserine. Acetyl-CoA + L-Homoserine <=> CoA + O-Acetyl-L-homoserine (R01776, EC 2.3.1.31). Catalysed by homoserine O-acetyltransferase/O-succinyltransferase: EI420_01760, EI420_03350.
  O-Acetyl-L-homoserine => L-Homocysteine. O-Acetyl-L-homoserine + Hydrogen sulfide <=> L-Homocysteine + Acetate (R01287, EC 2.5.1.49). Catalysed by O-acetylhomoserine (thiol)-lyase: EI420_18225.
  O-Acetyl-L-homoserine => L-Homocysteine. O-Acetyl-L-homoserine + Thiosulfate + Thioredoxin + H+ <=> L-Homocysteine + Sulfite + Thioredoxin disulfide + Acetate (R02026). Catalysed by O-acetylhomoserine (thiol)-lyase: EI420_18225.
  2-Oxobutanoate <=> (S)-2-Aminobutanoate. (S)-2-Aminobutanoate + 2-Oxoglutarate <=> 2-Oxobutanoate + L-Glutamate (R10991, EC 2.6.1.42). Catalysed by branched-chain amino acid aminotransferase: EI420_02745, EI420_03255.
  (S)-2-Aminobutanoate => gamma-L-Glutamyl-L-2-aminobutyrate. ATP + L-Glutamate + (S)-2-Aminobutanoate <=> ADP + Orthophosphate + gamma-L-Glutamyl-L-2-aminobutyrate (R10993, EC 6.3.2.2). Catalysed by glutamate---cysteine ligase: EI420_13675.
  O-Succinyl-L-homoserine => L-Homocysteine. O-Succinyl-L-homoserine + Hydrogen sulfide <=> L-Homocysteine + Succinate (R01288, EC 2.5.1.-). Catalysed by O-succinylhomoserine sulfhydrylase: EI420_08430.
  L-Cysteine <=> Pyruvate. L-Cysteine + H2O <=> Hydrogen sulfide + Pyruvate + Ammonia (R00782, EC 4.4.1.13). Catalysed by cysteine-S-conjugate beta-lyase: EI420_01875.
  3-Sulfino-L-alanine => 3-Sulfinylpyruvate. 3-Sulfino-L-alanine + 2-Oxoglutarate <=> 3-Sulfinylpyruvate + L-Glutamate (R02619, EC 2.6.1.1). Catalysed by aspartate aminotransferase: EI420_08455.
  Mercaptopyruvate => Pyruvate. Mercaptopyruvate + Thioredoxin <=> Hydrogen sulfide + Pyruvate + Thioredoxin disulfide (R03105, EC 2.8.1.2). Catalysed by thiosulfate/3-mercaptopyruvate sulfurtransferase: EI420_12370, EI420_19030.
  L-Cysteine <=> Mercaptopyruvate. L-Cysteine + 2-Oxoglutarate <=> Mercaptopyruvate + Glutamate (R00896, EC 2.6.1.1). Catalysed by aspartate aminotransferase: EI420_08455.
  L-Cysteate <=> 3-Sulfopyruvate. L-Cysteate + 2-Oxoglutarate <=> 3-Sulfopyruvate + L-Glutamate (R02433, EC 2.6.1.1). Catalysed by aspartate aminotransferase: EI420_08455.
  L-Cysteine <=> D-Cysteine (R00903, EC 5.1.1.10). Catalysed by amino-acid racemase: EI420_04950; amino-acid racemase: alr (EI420_12715).
  L-Cystine => Thiocysteine. L-Cystine + H2O <=> Pyruvate + Ammonia + Thiocysteine (R02408, EC 4.4.1.13). Catalysed by cysteine-S-conjugate beta-lyase: EI420_01875.
  L-Serine => Dehydroalanine. L-Serine <=> Dehydroalanine + H2O (R00590, EC 4.3.1.17). Catalysed by L-serine dehydratase: EI420_02075, EI420_15510.
  O-Phospho-L-serine <=> 3-Phosphonooxypyruvate. O-Phospho-L-serine + 2-Oxoglutarate <=> 3-Phosphonooxypyruvate + L-Glutamate (R04173, EC 2.6.1.52). Catalysed by phosphoserine aminotransferase: serC (EI420_10125).
  3-Phosphonooxypyruvate <=> 3-Phospho-D-glycerate. 3-Phospho-D-glycerate + NAD+ <=> 3-Phosphonooxypyruvate + NADH + H+ (R01513, EC 1.1.1.95). Catalysed by D-3-phosphoglycerate dehydrogenase / 2-oxoglutarate reductase: EI420_19360.
  O-Acetyl-L-serine => S-Sulfo-L-cysteine. O-Acetyl-L-serine + Thiosulfate <=> S-Sulfo-L-cysteine + Acetate (R03132, EC 2.5.1.144). Catalysed by S-sulfo-L-cysteine synthase (O-acetyl-L-serine-dependent): cysM (EI420_11570).
  L-Methionine S-oxide => L-Methionine. L-Methionine + Thioredoxin disulfide + H2O <=> L-Methionine S-oxide + Thioredoxin (R02025, EC 1.8.4.14). Catalysed by L-methionine (R)-S-oxide reductase: EI420_08540.
  (2R)-3-Sulfolactate <=> 3-Sulfopyruvate. (2R)-3-Sulfolactate + NAD+ <=> 3-Sulfopyruvate + NADH + H+ (R07136, EC 1.1.1.37). Catalysed by malate dehydrogenase: EI420_13650.

Compounds on the reference map, across all species
S-Adenosyl-L-methionine; S-Adenosyl-L-homocysteine; Pyruvate; L-Alanine; L-Aspartate; Glutathione; Sulfate; L-Serine; L-Methionine; Sulfite; L-Cysteine; 2-Oxobutanoate; L-Homocysteine; 5'-Methylthioadenosine; 3-Phospho-D-glycerate; L-Homoserine; Hydrogen sulfide; Methanethiol; L-Aspartate 4-semialdehyde; L-Cystine; L-Cysteate; 3-Sulfino-L-alanine; D-Cysteine; Mercaptopyruvate; O-Acetyl-L-serine; O-Phospho-L-serine; O-Acetyl-L-homoserine; O-Succinyl-L-homoserine; S-Adenosylmethioninamine; 4-Methylthio-2-oxobutanoic acid; 1-Aminocyclopropane-1-carboxylate; L-Homocystine; Thiocysteine; Dehydroalanine; L-Cystathionine; (S)-2-Aminobutanoate; L-Methionine S-oxide; 4-Phospho-L-aspartate; 5-Methylthio-D-ribose; N-Formylmethionine; 3-Phosphonooxypyruvate; S-Inosyl-L-homocysteine; S-Ribosyl-L-homocysteine; S-Methyl-5-thio-D-ribose 1-phosphate; S-Methyl-5-thio-D-ribulose 1-phosphate; Nicotianamine; Aminoacyl-L-methionine; S-Glutathionyl-L-cysteine; 3-Sulfinylpyruvate; 3-Sulfopyruvate; 3-Mercaptolactate; S-Sulfo-L-cysteine; Ethylene; 3-(Methylthio)propanoate; Sulfur dioxide; 1-Deoxy-D-xylulose 5-phosphate; HSO3-; (S)-3-Sulfolactate; (2R)-3-Sulfolactate; 1,2-Dihydroxy-5-(methylthio)pent-1-en-3-one; 2,3-Diketo-5-methylthiopentyl-1-phosphate; 2-Hydroxy-3-keto-5-methylthiopentenyl-1-phosphate; N-Acyl-L-homoserine lactone; 5'-S-Methyl-5'-thioinosine; gamma-L-Glutamyl-L-2-aminobutyrate; Ophthalmate; S-Methyl-1-thio-D-xylulose 5-phosphate

Related pathways
  Glycolysis / Gluconeogenesis; Alanine, aspartate and glutamate metabolism; Glycine, serine and threonine metabolism; Valine, leucine and isoleucine biosynthesis; Taurine and hypotaurine metabolism; Glutathione metabolism; Pyruvate metabolism; Propanoate metabolism; Pantothenate and CoA biosynthesis; Terpenoid backbone biosynthesis; Sulfur metabolism
